Alpha-ribazole biosynthesis in Streptomyces wuyuanensis

Class: Nucleoside biosynthesis. Proteins placed by automatic annotation (unreviewed entries).

Sub-pathway: alpha-ribazole from 5,6-dimethylbenzimidazole
Step 1 of 2: nicotinate-nucleotide--dimethylbenzimidazole phosphoribosyltransferase (EC 2.4.2.21). Genes: cobT (SAMN05444921_1149, A0A1G9WI44), cobT (SAMN05444921_12419, A0A1H0ADM4)
  5,6-dimethylbenzimidazole + nicotinate beta-D-ribonucleotide = alpha-ribazole 5'-phosphate + nicotinate + H(+) [RHEA:11196]
